Molybdopterin biosynthesis in Salinicola socius

Class: Cofactor biosynthesis. Proteins placed by automatic annotation (unreviewed entries).

Member: molybdopterin synthase (EC 2.8.1.12). Genes: BTW07_10645 (A0A1Q8SRX0)
  2 [molybdopterin-synthase sulfur-carrier protein]-C-terminal-Gly-aminoethanethioate + cyclic pyranopterin phosphate + H2O = molybdopterin + 2 [molybdopterin-synthase sulfur-carrier protein]-C-terminal Gly-Gly + 2 H(+) [RHEA:26333]
Member: GTP 3',8-cyclase (EC 4.1.99.22). Genes: moaA (BTW07_10650, A0A1Q8SRV5)
  GTP + AH2 + S-adenosyl-L-methionine = (8S)-3',8-cyclo-7,8-dihydroguanosine 5'-triphosphate + 5'-deoxyadenosine + L-methionine + A + H(+) [RHEA:49576]
Member: cyclic pyranopterin monophosphate synthase (EC 4.6.1.17). Genes: moaC (BTW07_10640, A0A1Q8SRV0)
  (8S)-3',8-cyclo-7,8-dihydroguanosine 5'-triphosphate = cyclic pyranopterin phosphate + diphosphate [RHEA:49580]
Other members. Genes: BTW07_03420 (A0A1Q8SVQ4)
